Selenocysteinyl-tRNA(Sec) biosynthesis in Thiomicrospira cyclica ALM1

Class: Aminoacyl-tRNA biosynthesis. Proteins placed by automatic annotation (unreviewed entries).

Sub-pathway: L-seryl-tRNA(Sec) from L-serine and tRNA(Sec)
Step 1 of 1: serine--tRNA ligase (EC 6.1.1.11). Genes: serS (Thicy_0979, F6DD10)
  tRNA(Ser) + L-serine + ATP = L-seryl-tRNA(Ser) + AMP + diphosphate + H(+) [RHEA:12292]
  tRNA(Sec) + L-serine + ATP = L-seryl-tRNA(Sec) + AMP + diphosphate + H(+) [RHEA:42580]
